Organism: Gordonibacter urolithinfaciens. Proteins placed by automatic annotation (unreviewed entries).

Member: phosphatidylglycerol--prolipoprotein diacylglyceryl transferase (EC 2.5.1.145). Genes: lgt (GO738_08930, A0A6N8IKX5)
  L-cysteinyl-[prolipoprotein] + a 1,2-diacyl-sn-glycero-3-phospho-(1'-sn-glycerol) = an S-1,2-diacyl-sn-glyceryl-L-cysteinyl-[prolipoprotein] + sn-glycerol 1-phosphate + H(+) [RHEA:56712]

Pathway: lipoprotein biosynthesis (diacylglyceryl transfer) (protein modification) in Gordonibacter urolithinfaciens.
